# Secondary metabolism > terpenoids > methylerythritol phosphate (MEP) pathway > 4-hydroxy-3-methylbut-2-enyl diphosphate reductase

Organism: Cardamine hirsuta
Source: MapMan bin assignment (PLAZA 5.0)

Genes assigned to this bin (1):
- CARHR242430

Identifier: 9.1.2.8
Parent bin: Secondary metabolism > terpenoids > methylerythritol phosphate (MEP) pathway
